RNA processing > pre-mRNA splicing > U12-type-intron-specific minor spliceosome
Oryza alta, MapMan bin assignment (PLAZA 5.0)

Identifier: 16.2.4
Parent bin: RNA processing > pre-mRNA splicing
Child terms with annotated genes: RNA processing > pre-mRNA splicing > U12-type-intron-specific minor spliceosome > U11 small nuclear ribonucleoprotein particle (snRNP) (6); RNA processing > pre-mRNA splicing > U12-type-intron-specific minor spliceosome > U11/U12 small nuclear ribonucleoprotein particle (snRNP) (8); RNA processing > pre-mRNA splicing > U12-type-intron-specific minor spliceosome > splicing factor (RGH3) (1); RNA processing > pre-mRNA splicing > U12-type-intron-specific minor spliceosome > splicing factor (RBM48) (2)

RNA processing > pre-mRNA splicing > U12-type-intron-specific minor spliceosome > U11 small nuclear ribonucleoprotein particle (snRNP) (6):
GWHGAZTO029047, GWHGAZTO040517, GWHGAZTO052263, GWHGAZTO053990, GWHGAZTO078681, GWHGAZTO098673

RNA processing > pre-mRNA splicing > U12-type-intron-specific minor spliceosome > U11/U12 small nuclear ribonucleoprotein particle (snRNP) (8):
GWHGAZTO052602, GWHGAZTO099017, GWHGAZTO073994, GWHGAZTO040311, GWHGAZTO045943, GWHGAZTO031952, GWHGAZTO054228, GWHGAZTO023820

RNA processing > pre-mRNA splicing > U12-type-intron-specific minor spliceosome > splicing factor (RGH3) (1):
GWHGAZTO019038

RNA processing > pre-mRNA splicing > U12-type-intron-specific minor spliceosome > splicing factor (RBM48) (2):
- GWHGAZTO067945
- GWHGAZTO016164
